DNA damage response > homologous recombination repair (HR) > BRCC DNA-damage response complex
Chara braunii, MapMan bin assignment (PLAZA 5.0)

Identifier: 14.3.2
Parent bin: DNA damage response > homologous recombination repair (HR)
Child terms with annotated genes: DNA damage response > homologous recombination repair (HR) > BRCC DNA-damage response complex > component BRCA2 (2); DNA damage response > homologous recombination repair (HR) > BRCC DNA-damage response complex > component BRCC36 (1); DNA damage response > homologous recombination repair (HR) > BRCC DNA-damage response complex > component BRCC45 (1); DNA damage response > homologous recombination repair (HR) > BRCC DNA-damage response complex > component NBA1 (1)

DNA damage response > homologous recombination repair (HR) > BRCC DNA-damage response complex > component BRCA2 (2):
CBR_g19766, CBR_g19769

DNA damage response > homologous recombination repair (HR) > BRCC DNA-damage response complex > component BRCC36 (1):
CBR_g46861

DNA damage response > homologous recombination repair (HR) > BRCC DNA-damage response complex > component BRCC45 (1):
CBR_g23034

DNA damage response > homologous recombination repair (HR) > BRCC DNA-damage response complex > component NBA1 (1):
CBR_g6395
